D-alanine biosynthesis in Hyphomonas neptunium ATCC 15444

Class: Amino-acid biosynthesis. Proteins placed by automatic annotation (unreviewed entries).

Sub-pathway: D-alanine from L-alanine
Step 1 of 1: alanine racemase (EC 5.1.1.1). Genes: alr2 (HNE_2417, Q0BZI1), alr1 (HNE_0725, Q0C490)
  L-alanine = D-alanine [RHEA:20249]
